Organism: Mycobacterium vicinigordonae. Proteins placed by automatic annotation (unreviewed entries).

Member: glutamate--cysteine ligase (EC 6.3.2.2). Genes: egtA (H0P51_26690, A0A7D6HTQ5)
  L-cysteine + L-glutamate + ATP = gamma-L-glutamyl-L-cysteine + ADP + phosphate + H(+) [RHEA:13285]
Member: L-histidine N(alpha)-methyltransferase (EC 2.1.1.44). Genes: egtD (H0P51_26675, A0A7D6DZ31)
  L-histidine + 3 S-adenosyl-L-methionine = hercynine + 3 S-adenosyl-L-homocysteine + 3 H(+) [RHEA:38471]
Member: gamma-glutamyl hercynylcysteine S-oxide synthase (EC 1.14.99.50). Genes: egtB (H0P51_26685, A0A7D6HPY3)
  gamma-L-glutamyl-L-cysteine + hercynine + O2 = gamma-L-glutamyl-hercynylcysteine S-oxide + H2O [RHEA:42672]
Member: gamma-glutamyl hercynylcysteine S-oxide hydrolase (EC 3.5.1.118). Genes: egtC (H0P51_26680, A0A7D6DZB1)
  gamma-L-glutamyl-hercynylcysteine S-oxide + H2O = S-(hercyn-2-yl)-L-cysteine S-oxide + L-glutamate [RHEA:42684]
Member: hercynylcysteine S-oxide lyase (EC 4.4.1.36). Genes: egtE (H0P51_26670, A0A7D6DXX6)
  S-(hercyn-2-yl)-L-cysteine S-oxide + AH2 + H(+) = ergothioneine + pyruvate + A + NH4(+) [RHEA:42688]

Pathway: ergothioneine biosynthesis (amino-acid biosynthesis) in Mycobacterium vicinigordonae.
